DNA replication in Pseudokineococcus marinus

Class: Genetic information processing. Proteins placed by automatic annotation (unreviewed entries).

Member: ribonucleoside-diphosphate reductase (EC 1.17.4.1). Genes: HLB09_01810 (A0A849BFJ4), HLB09_01805 (A0A849BWB0)
  a 2'-deoxyribonucleoside 5'-diphosphate + [thioredoxin]-disulfide + H2O = a ribonucleoside 5'-diphosphate + [thioredoxin]-dithiol [RHEA:23252]
